Purine metabolism - Neisseria zalophi
KEGG pathway nzl00230
Organism: Neisseria zalophi (Prokaryotes > Bacteria > Betaproteobacteria > Neisseria)
Derived from the reference map by orthology, which does not show that the pathway is active here.
Only part of this genome's gene assignments is listed here.
Class: Metabolism > Nucleotide metabolism

De novo purine biosynthesis, PRPP + glutamine => IMP (module M00048, complete in this genome):
1. 5-Phospho-alpha-D-ribose 1-diphosphate + L-Glutamine => 5-Phosphoribosylamine. 5-Phosphoribosylamine + Diphosphate + L-Glutamate <=> L-Glutamine + 5-Phospho-alpha-D-ribose 1-diphosphate + H2O (R01072, EC 2.4.2.14). Catalysed by amidophosphoribosyltransferase: D0T92_08865.
2. 5-Phosphoribosylamine => 5'-Phosphoribosylglycinamide. ATP + 5-Phosphoribosylamine + Glycine <=> ADP + Orthophosphate + 5'-Phosphoribosylglycinamide (R04144, EC 6.3.4.13). Catalysed by phosphoribosylamine---glycine ligase: D0T92_01145.
3. 5'-Phosphoribosylglycinamide => 5'-Phosphoribosyl-N-formylglycinamide. 10-Formyltetrahydrofolate + 5'-Phosphoribosylglycinamide <=> Tetrahydrofolate + 5'-Phosphoribosyl-N-formylglycinamide (R04325, EC 2.1.2.2). Catalysed by phosphoribosylglycinamide formyltransferase 1: D0T92_05780.
4. 5'-Phosphoribosyl-N-formylglycinamide => 2-(Formamido)-N1-(5'-phosphoribosyl)acetamidine. ATP + 5'-Phosphoribosyl-N-formylglycinamide + L-Glutamine + H2O <=> ADP + Orthophosphate + 2-(Formamido)-N1-(5'-phosphoribosyl)acetamidine + L-Glutamate (R04463, EC 6.3.5.3). Catalysed by phosphoribosylformylglycinamidine synthase: D0T92_06735.
5. 2-(Formamido)-N1-(5'-phosphoribosyl)acetamidine => Aminoimidazole ribotide. ATP + 2-(Formamido)-N1-(5'-phosphoribosyl)acetamidine <=> ADP + Orthophosphate + Aminoimidazole ribotide (R04208, EC 6.3.3.1). Catalysed by phosphoribosylformylglycinamidine cyclo-ligase: D0T92_10135.
6. Aminoimidazole ribotide => 5-Carboxyamino-1-(5-phospho-D-ribosyl)imidazole. ATP + Aminoimidazole ribotide + HCO3- <=> ADP + Orthophosphate + 5-Carboxyamino-1-(5-phospho-D-ribosyl)imidazole (R07404, EC 6.3.4.18). Catalysed by 5-(carboxyamino)imidazole ribonucleotide synthase: D0T92_10170.
7. 5-Carboxyamino-1-(5-phospho-D-ribosyl)imidazole <=> 1-(5-Phospho-D-ribosyl)-5-amino-4-imidazolecarboxylate (R07405, EC 5.4.99.18). Catalysed by 5-(carboxyamino)imidazole ribonucleotide mutase: purE (D0T92_07695).
8. 1-(5-Phospho-D-ribosyl)-5-amino-4-imidazolecarboxylate <=> 1-(5'-Phosphoribosyl)-5-amino-4-(N-succinocarboxamide)-imidazole. ATP + 1-(5-Phospho-D-ribosyl)-5-amino-4-imidazolecarboxylate + L-Aspartate <=> ADP + Orthophosphate + 1-(5'-Phosphoribosyl)-5-amino-4-(N-succinocarboxamide)-imidazole (R04591, EC 6.3.2.6). Catalysed by phosphoribosylaminoimidazole-succinocarboxamide synthase: D0T92_08015.
9. 1-(5'-Phosphoribosyl)-5-amino-4-(N-succinocarboxamide)-imidazole <=> 1-(5'-Phosphoribosyl)-5-amino-4-imidazolecarboxamide. 1-(5'-Phosphoribosyl)-5-amino-4-(N-succinocarboxamide)-imidazole <=> Fumarate + 1-(5'-Phosphoribosyl)-5-amino-4-imidazolecarboxamide (R04559, EC 4.3.2.2). Catalysed by adenylosuccinate lyase: D0T92_10250.
10. 1-(5'-Phosphoribosyl)-5-amino-4-imidazolecarboxamide => 1-(5'-Phosphoribosyl)-5-formamido-4-imidazolecarboxamide. 10-Formyltetrahydrofolate + 1-(5'-Phosphoribosyl)-5-amino-4-imidazolecarboxamide <=> Tetrahydrofolate + 1-(5'-Phosphoribosyl)-5-formamido-4-imidazolecarboxamide (R04560, EC 2.1.2.3). Catalysed by phosphoribosylaminoimidazolecarboxamide formyltransferase / IMP cyclohydrolase: purH (D0T92_02965).
11. 1-(5'-Phosphoribosyl)-5-formamido-4-imidazolecarboxamide <=> IMP. IMP + H2O <=> 1-(5'-Phosphoribosyl)-5-formamido-4-imidazolecarboxamide (R01127, EC 3.5.4.10). Catalysed by phosphoribosylaminoimidazolecarboxamide formyltransferase / IMP cyclohydrolase: purH.

Guanine ribonucleotide biosynthesis, IMP => GDP,GTP (module M00050, complete in this genome):
1. IMP => Xanthosine 5'-phosphate. IMP + NAD+ + H2O <=> Xanthosine 5'-phosphate + NADH + H+ (R01130, EC 1.1.1.205). Catalysed by IMP dehydrogenase: D0T92_11275.
2. Xanthosine 5'-phosphate => GMP. ATP + Xanthosine 5'-phosphate + Ammonia <=> AMP + Diphosphate + GMP (R01230, EC 6.3.5.2). Catalysed by GMP synthase (glutamine-hydrolysing): D0T92_07490. Alternatively: ATP + Xanthosine 5'-phosphate + L-Glutamine + H2O <=> AMP + Diphosphate + GMP + L-Glutamate (R01231, EC 6.3.5.2). Catalysed by GMP synthase (glutamine-hydrolysing): D0T92_07490.
3. GMP <=> GDP. ATP + GMP <=> ADP + GDP (R00332, EC 2.7.4.8). Catalysed by guanylate kinase: D0T92_07590.
4. GDP <=> GTP. ATP + GDP <=> ADP + GTP (R00330, EC 2.7.4.6). Catalysed by nucleoside-diphosphate kinase: D0T92_05525.

Adenine ribonucleotide biosynthesis, IMP => ADP,ATP (module M00049, complete in this genome):
1. IMP => N6-(1,2-Dicarboxyethyl)-AMP. GTP + IMP + L-Aspartate <=> GDP + Orthophosphate + N6-(1,2-Dicarboxyethyl)-AMP (R01135, EC 6.3.4.4). Catalysed by adenylosuccinate synthase: D0T92_09875.
2. N6-(1,2-Dicarboxyethyl)-AMP => AMP. N6-(1,2-Dicarboxyethyl)-AMP <=> Fumarate + AMP (R01083, EC 4.3.2.2). Catalysed by adenylosuccinate lyase: D0T92_10250.
3. AMP <=> ADP. ATP + AMP <=> 2 ADP (R00127, EC 2.7.4.3). Catalysed by adenylate kinase: D0T92_07000.
4. ADP <=> ATP. ATP + NDP <=> ADP + Nucleoside triphosphate (R00331, EC 2.7.4.6). Catalysed by nucleoside-diphosphate kinase: D0T92_05525.

Deoxyribonucleotide biosynthesis, ADP/GDP/CDP/UDP => dATP/dGTP/dCTP/dUTP (module M00053, complete in this genome):
1. ADP => dADP. dADP + Thioredoxin disulfide + H2O <=> Thioredoxin + ADP (R02017, EC 1.17.4.1). Catalysed by ribonucleoside-diphosphate reductase alpha chain: D0T92_07770; ribonucleoside-diphosphate reductase beta chain: D0T92_07760.
2. dADP <=> dATP. ATP + dADP <=> ADP + dATP (R01137, EC 2.7.4.6). Catalysed by nucleoside-diphosphate kinase: D0T92_05525.
3. New starting compound: GDP => dGDP. dGDP + Thioredoxin disulfide + H2O <=> GDP + Thioredoxin (R02019, EC 1.17.4.1). Catalysed by ribonucleoside-diphosphate reductase alpha chain: D0T92_07770; ribonucleoside-diphosphate reductase beta chain: D0T92_07760.
4. dGDP <=> dGTP. ATP + dGDP <=> ADP + dGTP (R01857, EC 2.7.4.6). Catalysed by nucleoside-diphosphate kinase: D0T92_05525.
5. New starting compound: CDP => dCDP. dCDP + Thioredoxin disulfide + H2O <=> Thioredoxin + CDP (R02024, EC 1.17.4.1). Catalysed by ribonucleoside-diphosphate reductase alpha chain: D0T92_07770; ribonucleoside-diphosphate reductase beta chain: D0T92_07760.
6. dCDP => dCTP. ATP + dCDP <=> ADP + dCTP (R02326, EC 2.7.4.6). Catalysed by nucleoside-diphosphate kinase: D0T92_05525.
7. New starting compound: UDP => dUDP. dUDP + Thioredoxin disulfide + H2O <=> Thioredoxin + UDP (R02018, EC 1.17.4.1). Catalysed by ribonucleoside-diphosphate reductase alpha chain: D0T92_07770; ribonucleoside-diphosphate reductase beta chain: D0T92_07760.
8. dUDP => dUTP. ATP + dUDP <=> ADP + dUTP (R02331, EC 2.7.4.6). Catalysed by nucleoside-diphosphate kinase: D0T92_05525.

Adenine ribonucleotide degradation, AMP => Urate (module M00958, partly present):
1. AMP => IMP. Reaction R00181.
2. IMP => Inosine. IMP + H2O <=> Inosine + Orthophosphate (R01126, EC 3.1.3.5). Catalysed by 5'/3'-nucleotidase: surE (D0T92_05135).
3. From the substrate of step 1: AMP => Adenosine. AMP + H2O <=> Adenosine + Orthophosphate (R00183, EC 3.1.3.5). Catalysed by 5'/3'-nucleotidase: surE.
4. Adenosine => Inosine. Adenosine + H2O <=> Inosine + Ammonia (R01560, EC 3.5.4.4). Catalysed by purine-nucleoside/S-methyl-5'-thioadenosine phosphorylase / adenosine deaminase: pgeF (D0T92_08870).
5. Inosine <=> Hypoxanthine. Inosine + Orthophosphate <=> Hypoxanthine + alpha-D-Ribose 1-phosphate (R01863, EC 2.4.2.1). Catalysed by purine-nucleoside/S-methyl-5'-thioadenosine phosphorylase / adenosine deaminase: pgeF.
6. Hypoxanthine => Xanthine. Reaction R01768 or R01769.
7. Xanthine => Urate. Reaction R02103 or R02107.

Guanine ribonucleotide degradation, GMP => Urate (module M00959, partly present):
1. GMP => Guanosine. GMP + H2O <=> Guanosine + Orthophosphate (R01227, EC 3.1.3.5). Catalysed by 5'/3'-nucleotidase: surE.
2. Guanosine <=> Guanine. Guanosine + Orthophosphate <=> Guanine + alpha-D-Ribose 1-phosphate (R02147, EC 2.4.2.1). Catalysed by purine-nucleoside/S-methyl-5'-thioadenosine phosphorylase / adenosine deaminase: pgeF.
3. Guanine => Xanthine. Reaction R01676.
4. Xanthine => Urate. Reaction R02103 or R02107.

Further reactions:
* 5-Hydroxyisourate => 5-Hydroxy-2-oxo-4-ureido-2,5-dihydro-1H-imidazole-5-carboxylate. 5-Hydroxyisourate + H2O <=> 5-Hydroxy-2-oxo-4-ureido-2,5-dihydro-1H-imidazole-5-carboxylate (R06601, EC 3.5.2.17). Catalysed by 5-hydroxyisourate hydrolase: uraH (D0T92_09935).
* D-Ribose 5-phosphate => 5-Phospho-alpha-D-ribose 1-diphosphate. ATP + D-Ribose 5-phosphate <=> AMP + 5-Phospho-alpha-D-ribose 1-diphosphate (R01049, EC 2.7.6.1). Catalysed by ribose-phosphate pyrophosphokinase: D0T92_04410.
* 1-(5'-Phosphoribosyl)-5-amino-4-imidazolecarboxamide <=> 5-Amino-4-imidazolecarboxyamide. 1-(5'-Phosphoribosyl)-5-amino-4-imidazolecarboxamide + Diphosphate <=> 5-Amino-4-imidazolecarboxyamide + 5-Phospho-alpha-D-ribose 1-diphosphate (R04378, EC 2.4.2.7). Catalysed by adenine phosphoribosyltransferase: D0T92_07585.
* Hypoxanthine => IMP. IMP + Diphosphate <=> Hypoxanthine + 5-Phospho-alpha-D-ribose 1-diphosphate (R01132, EC 2.4.2.8). Catalysed by hypoxanthine phosphoribosyltransferase: D0T92_03015.
* dAMP <=> dADP. ATP + dAMP <=> ADP + dADP (R01547, EC 2.7.4.3). Catalysed by adenylate kinase: D0T92_07000.
* dAMP <=> Deoxyadenosine. dAMP + H2O <=> Deoxyadenosine + Orthophosphate (R02088, EC 3.1.3.5). Catalysed by 5'/3'-nucleotidase: surE.
* AMP <=> Adenine. AMP + Diphosphate <=> Adenine + 5-Phospho-alpha-D-ribose 1-diphosphate (R00190, EC 2.4.2.7). Catalysed by adenine phosphoribosyltransferase: D0T92_07585.
* Adenosine <=> Adenine. Adenosine + Orthophosphate <=> Adenine + alpha-D-Ribose 1-phosphate (R01561, EC 2.4.2.1). Catalysed by purine-nucleoside/S-methyl-5'-thioadenosine phosphorylase / adenosine deaminase: pgeF.
* Xanthine => Xanthosine 5'-phosphate. Xanthosine 5'-phosphate + Diphosphate <=> Xanthine + 5-Phospho-alpha-D-ribose 1-diphosphate (R02142, EC 2.4.2.8). Catalysed by hypoxanthine phosphoribosyltransferase: D0T92_03015.
* Xanthosine 5'-phosphate => Xanthosine. Xanthosine 5'-phosphate + H2O <=> Xanthosine + Orthophosphate (R02719, EC 3.1.3.5). Catalysed by 5'/3'-nucleotidase: surE.
* P1,P4-Bis(5'-adenosyl)tetraphosphate => ADP. P1,P4-Bis(5'-adenosyl)tetraphosphate + H2O <=> 2 ADP (R00125, EC 3.6.1.41). Catalysed by bis(5'-nucleosyl)-tetraphosphatase (symmetrical): D0T92_08500.
* Guanine => GMP. GMP + Diphosphate <=> Guanine + 5-Phospho-alpha-D-ribose 1-diphosphate (R01229, EC 2.4.2.8). Catalysed by hypoxanthine phosphoribosyltransferase: D0T92_03015.
* dGTP => dGMP. dGTP + H2O <=> dGMP + Diphosphate (R01855, EC 3.6.1.-). Catalysed by XTP/dITP diphosphohydrolase: rdgB (D0T92_04265).
* dGMP <=> Deoxyguanosine. dGMP + H2O <=> Deoxyguanosine + Orthophosphate (R01968, EC 3.1.3.5). Catalysed by 5'/3'-nucleotidase: surE.
* dGMP <=> dGDP. ATP + dGMP <=> ADP + dGDP (R02090, EC 2.7.4.8). Catalysed by guanylate kinase: D0T92_07590.
* N6-Succino-2-amino-2'-deoxyadenylate => dZMP. N6-Succino-2-amino-2'-deoxyadenylate <=> dZMP + Fumarate (R12851, EC 4.3.2.2). Catalysed by adenylosuccinate lyase: D0T92_10250.
* dZMP => dZDP. dZMP + ATP <=> dZDP + ADP (R12852, EC 2.7.4.8). Catalysed by guanylate kinase: D0T92_07590.
* dZDP => dZTP. dZDP + ATP <=> dZTP + ADP (R12853, EC 2.7.4.6). Catalysed by nucleoside-diphosphate kinase: D0T92_05525.
* dGTP => Deoxyguanosine. dGTP + H2O <=> Deoxyguanosine + Triphosphate (R01856, EC 3.1.5.1). Catalysed by dGTPase: D0T92_04455.
* GTP => Guanosine 3'-diphosphate 5'-triphosphate. ATP + GTP <=> AMP + Guanosine 3'-diphosphate 5'-triphosphate (R00429, EC 2.7.6.5). Catalysed by GTP pyrophosphokinase: D0T92_04815; GTP diphosphokinase / guanosine-3',5'-bis(diphosphate) 3'-diphosphatase: D0T92_07600.
* Guanosine 3'-diphosphate 5'-triphosphate <=> Guanosine 3',5'-bis(diphosphate). Guanosine 3'-diphosphate 5'-triphosphate + H2O <=> Guanosine 3',5'-bis(diphosphate) + Orthophosphate (R03409, EC 3.6.1.11, 3.6.1.40). Catalysed by exopolyphosphatase / guanosine-5'-triphosphate,3'-diphosphate pyrophosphatase: ppx (D0T92_08900).
* Guanosine 3',5'-bis(diphosphate) <=> GDP. Guanosine 3',5'-bis(diphosphate) + H2O <=> GDP + Diphosphate (R00336, EC 3.1.7.2). Catalysed by GTP diphosphokinase / guanosine-3',5'-bis(diphosphate) 3'-diphosphatase: D0T92_07600.
* IDP <=> ITP. ATP + IDP <=> ADP + ITP (R00722, EC 2.7.4.6). Catalysed by nucleoside-diphosphate kinase: D0T92_05525.
* ITP => IMP. ITP + H2O <=> IMP + Diphosphate (R00720, EC 3.6.1.66). Catalysed by XTP/dITP diphosphohydrolase: rdgB.
* ADP-ribose => D-Ribose 5-phosphate. ADP-ribose + H2O <=> AMP + D-Ribose 5-phosphate (R01054, EC 3.6.1.13, 3.6.1.-). Catalysed by ADP-ribose diphosphatase: D0T92_05105.
* alpha-D-Ribose 1-phosphate <=> D-Ribose 5-phosphate (R01057, EC 5.4.2.2). Catalysed by phosphomannomutase / phosphoglucomutase: D0T92_08365.
* XTP => Xanthosine 5'-phosphate. XTP + H2O <=> Xanthosine 5'-phosphate + Diphosphate (R02720, EC 3.6.1.66). Catalysed by XTP/dITP diphosphohydrolase: rdgB.
* dIDP <=> dITP. ATP + dIDP <=> ADP + dITP (R03530, EC 2.7.4.6). Catalysed by nucleoside-diphosphate kinase: D0T92_05525.
* dITP => 2'-Deoxyinosine 5'-phosphate. dITP + H2O <=> 2'-Deoxyinosine 5'-phosphate + Diphosphate (R03531, EC 3.6.1.66). Catalysed by XTP/dITP diphosphohydrolase: rdgB.
* 3'-AMP => Adenosine. 3'-AMP + H2O <=> Adenosine + Orthophosphate (R01562, EC 3.1.3.6). Catalysed by 5'/3'-nucleotidase: surE.
* Guanosine 3'-phosphate => Guanosine. Guanosine 3'-phosphate + H2O <=> Guanosine + Orthophosphate (R02148, EC 3.1.3.6). Catalysed by 5'/3'-nucleotidase: surE.

Modules complete in this genome:
* De novo purine biosynthesis, PRPP + glutamine => IMP (M00048)
* Adenine ribonucleotide biosynthesis, IMP => ADP,ATP (M00049)
* Guanine ribonucleotide biosynthesis, IMP => GDP,GTP (M00050)
* Deoxyribonucleotide biosynthesis, ADP/GDP/CDP/UDP => dATP/dGTP/dCTP/dUTP (M00053)
* PRPP biosynthesis, ribose-5P => PRPP (M00005)
